EMBL GEMs Arcobacter marinus SH 4D Col1: Transport, Outer Membrane Porin
Organism: Arcobacter marinus SH 4D Col1
62 reactions and 2 genes.
The model file names no subsystems; reactions are grouped by the subsystem or pathway that their identifiers have in BiGG, VMH, KEGG or MetaCyc, so a group may be only a fragment of its pathway.

1. LalaDgluMdap (tripeptide) transport via diffusion (extracellular to periplasm)
   L-alanine-D-glutamate-meso-2,6-diaminoheptanedioate [extracellular space] <-> L-alanine-D-glutamate-meso-2,6-diaminoheptanedioate [periplasm]

2. Acetate transport via diffusion (extracellular to periplasm)
   Acetate [extracellular space] <-> Acetate [periplasm]
   Genes: WP_079577312.1 or WP_079579716.1

3. Adenine transport via diffusion (extracellular to periplasm)
   Adenine [extracellular space] <-> Adenine [periplasm]

4. D-alanyl-D-alanine (DalaDala) transport via diffusion (extracellular to periplasm)
   D-Alanyl-D-alanine [extracellular space] <-> D-Alanyl-D-alanine [periplasm]

5. L-alanine transport via diffusion (extracellular to periplasm)
   L-Alanine [extracellular space] <-> L-Alanine [periplasm]

6. GlcNAc-anhMurNAc transport via diffusion (extracellular to periplasm)
   N-Acetyl-D-glucosamine(anhydrous)N-Acetylmuramic acid [extracellular space] <-> N-Acetyl-D-glucosamine(anhydrous)N-Acetylmuramic acid [periplasm]

7. L-asparagine transport via diffusion (extracellular to periplasm)
   L-Asparagine [extracellular space] <-> L-Asparagine [periplasm]

8. Arsenite transport via diffusion (extracellular to periplasm)
   Arsenite [extracellular space] <-> Arsenite [periplasm]

9. L-aspartate transport via diffusion (extracellular to periplasm)
   L-Aspartate [extracellular space] <-> L-Aspartate [periplasm]

10. Butyrate transport via diffusion (extracellular to periplasm)
   Butyrate (n-C4:0) [extracellular space] <-> Butyrate (n-C4:0) [periplasm]
   Genes: WP_079577312.1 or WP_079579716.1

11. Calcium (Ca+2) transport via diffusion (extracellular to periplasm), EC 3.6.3.8
   Calcium [extracellular space] <-> Calcium [periplasm]
   Genes: WP_079577312.1 or WP_079579716.1

12. Cadmium (Cd+2) transport via diffusion (extracellular to periplasm)
   Cadmium [extracellular space] <-> Cadmium [periplasm]
   Genes: WP_079577312.1 or WP_079579716.1

13. Choline transport via diffusion (extracellular to periplasm)
   Choline [extracellular space] <-> Choline [periplasm]

14. Chloride (Cl-1) transport via diffusion (extracellular to periplasm)
   Chloride [extracellular space] <-> Chloride [periplasm]
   Genes: WP_079577312.1 or WP_079579716.1

15. CO2 transport via diffusion (extracellular to periplasm)
   CO2 [extracellular space] <-> CO2 [periplasm]
   Genes: WP_079577312.1 or WP_079579716.1

16. Cobalt (Co+2) transport via diffusion (extracellular to periplasm)
   Co2+ [extracellular space] <-> Co2+ [periplasm]
   Genes: WP_079577312.1 or WP_079579716.1

17. Copper (Cu+2) transport via diffusion (extracellular to periplasm)
   Cu2+ [extracellular space] <-> Cu2+ [periplasm]
   Genes: WP_079577312.1 or WP_079579716.1

18. D-Alanine transport via diffusion (extracellular to periplasm)
   D-Alanine [extracellular space] <-> D-Alanine [periplasm]

19. Dimethyl sulfoxide transport via diffusion (extracellular to periplasm)
   Dimethyl sulfoxide [extracellular space] <-> Dimethyl sulfoxide [periplasm]

20. Dimethyl sulfide transport via diffusion (extracellular to periplasm)
   Dimethyl sulfide [extracellular space] <-> Dimethyl sulfide [periplasm]

21. Ethanol transport via diffusion (extracellular to periplasm)
   Ethanol [extracellular space] <-> Ethanol [periplasm]
   Genes: WP_079577312.1 or WP_079579716.1

22. Formaldehyde transport via diffusion (extracellular to periplasm)
   Formaldehyde [extracellular space] <-> Formaldehyde [periplasm]

23. Iron (II) transport via diffusion (extracellular to periplasm)
   Fe2+ [extracellular space] <-> Fe2+ [periplasm]
   Genes: WP_079577312.1 or WP_079579716.1

24. Iron (III) transport via diffusion (extracellular to periplasm)
   Fe3+ [extracellular space] <-> Fe3+ [periplasm]
   Genes: WP_079577312.1 or WP_079579716.1

25. Formate transport via diffusion (extracellular to periplasm)
   Formate [extracellular space] <-> Formate [periplasm]
   Genes: WP_079577312.1 or WP_079579716.1

26. Fumarate transport via diffusion (extracellular to periplasm)
   Fumarate [extracellular space] <-> Fumarate [periplasm]

27. Glycero-3-phosphoethanolamine transport via diffusion (extracellular to periplasm)
   Sn-Glycero-3-phosphoethanolamine [extracellular space] <-> Sn-Glycero-3-phosphoethanolamine [periplasm]

28. D-glucuronat transport via diffusion (extracellular to periplasm)
   D-Glucuronate [extracellular space] <-> D-Glucuronate [periplasm]
   Genes: WP_079577312.1 or WP_079579716.1

29. L-glutamine transport via diffusion (extracellular to periplasm)
   L-Glutamine [extracellular space] <-> L-Glutamine [periplasm]

30. Glycerol transport via diffusion (extracellular to periplasm)
   Glycerol [extracellular space] <-> Glycerol [periplasm]
   Genes: WP_079577312.1 or WP_079579716.1

31. Glycine transport via diffusion (extracellular to periplasm)
   Glycine [extracellular space] <-> Glycine [periplasm]

32. H2O transport via diffusion (extracellular to periplasm)
   H2O [extracellular space] <-> H2O [periplasm]
   Genes: WP_079577312.1 or WP_079579716.1 (can also be spontaneous)

33. Hydrogen transport via diffusion (extracellular to periplasm)
   H2 [extracellular space] <-> H2 [periplasm]
   Genes: WP_079577312.1 or WP_079579716.1

34. Proton transport via diffusion (extracellular to periplasm)
   H+ [extracellular space] <-> H+ [periplasm]
   Genes: WP_079577312.1 or WP_079579716.1

35. Hypoxanthine transport via diffusion (extracellular to periplasm)
   Hypoxanthine [extracellular space] <-> Hypoxanthine [periplasm]
   Genes: WP_079577312.1 or WP_079579716.1

36. L-isoleucine transport via diffusion (extracellular to periplasm)
   L-Isoleucine [extracellular space] <-> L-Isoleucine [periplasm]
   Genes: WP_079577312.1 or WP_079579716.1

37. Potassium transport via diffusion (extracellular to periplasm)
   Potassium [extracellular space] <-> Potassium [periplasm]
   Genes: WP_079577312.1 or WP_079579716.1

38. L-leucine transport via diffusion (extracellular to periplasm)
   L-Leucine [extracellular space] <-> L-Leucine [periplasm]
   Genes: WP_079577312.1 or WP_079579716.1

39. L-lysine transport via diffusion (extracellular to periplasm)
   L-Lysine [extracellular space] <-> L-Lysine [periplasm]
   Genes: WP_079577312.1 or WP_079579716.1

40. Malate transport via diffusion (extracellular to periplasm)
   L-Malate [extracellular space] <-> L-Malate [periplasm]

41. Methanol transport via diffusion (extracellular to periplasm)
   Methanol [extracellular space] <-> Methanol [periplasm]
   Genes: WP_079577312.1 or WP_079579716.1

42. L-methionine transport via diffusion (extracellular to periplasm)
   L-Methionine [extracellular space] <-> L-Methionine [periplasm]

43. Magnesium (Mg+2) transport via diffusion (extracellular to periplasm)
   Magnesium [extracellular space] <-> Magnesium [periplasm]
   Genes: WP_079577312.1 or WP_079579716.1

44. Manganese (Mn+2) transport via diffusion (extracellular to periplasm)
   Mn2+ [extracellular space] <-> Mn2+ [periplasm]
   Genes: WP_079577312.1 or WP_079579716.1

45. Molybdate transport via diffusion (extracellular to periplasm)
   Molybdate [extracellular space] <-> Molybdate [periplasm]
   Genes: WP_079577312.1 or WP_079579716.1

46. Nitrious oxide transport via diffusion (extracellular to periplasm)
   Nitrous oxide [extracellular space] <-> Nitrous oxide [periplasm]

47. Sodium transport via diffusion (extracellular to periplasm)
   Sodium [extracellular space] <-> Sodium [periplasm]
   Genes: WP_079577312.1 or WP_079579716.1

48. Ammonia transport via diffusion (extracellular to periplasm)
   Ammonium [extracellular space] <-> Ammonium [periplasm]
   Genes: WP_079577312.1 or WP_079579716.1 (can also be spontaneous)

49. Nickel transport via diffusion (extracellular to periplasm)
   Nickel [extracellular space] <-> Nickel [periplasm]
   Genes: WP_079577312.1 or WP_079579716.1

50. Nitrite transport via diffusion (extracellular to periplasm)
   Nitrite [extracellular space] <-> Nitrite [periplasm]
   Genes: WP_079577312.1 or WP_079579716.1

51. Nitrate transport via diffusion (extracellular to periplasm)
   Nitrate [extracellular space] <-> Nitrate [periplasm]
   Genes: WP_079577312.1 or WP_079579716.1

52. Phosphate transport via diffusion (extracellular to periplasm)
   Phosphate [extracellular space] <-> Phosphate [periplasm]
   Genes: WP_079577312.1 or WP_079579716.1

53. Propionate transport via diffusion
   Propionate (n-C3:0) [extracellular space] <-> Propionate (n-C3:0) [periplasm]
   Genes: WP_079577312.1 or WP_079579716.1

54. Putrescine transport via diffusion (extracellular to periplasm)
   Putrescine [extracellular space] <-> Putrescine [periplasm]

55. Pyruvate transport via diffusion (extracellular to periplasm)
   Pyruvate [extracellular space] <-> Pyruvate [periplasm]
   Genes: WP_079577312.1 or WP_079579716.1

56. Sulfite transport via diffusion (extracellular to periplasm)
   Sulfite [extracellular space] <-> Sulfite [periplasm]
   Genes: WP_079577312.1 or WP_079579716.1

57. Sulfate transport via diffusion (extracellular to periplasm)
   Sulfate [extracellular space] <-> Sulfate [periplasm]
   Genes: WP_079577312.1 or WP_079579716.1

58. Spermidine transport via diffusion (extracellular to periplasm)
   Spermidine [extracellular space] <-> Spermidine [periplasm]

59. Taurine transport via diffusion (extracellular to periplasm)
   Taurine [extracellular space] <-> Taurine [periplasm]
   Genes: WP_079577312.1 or WP_079579716.1

60. Thiosulfate transport via diffusion (extracellular to periplasm)
   Thiosulfate [extracellular space] <-> Thiosulfate [periplasm]
   Genes: WP_079577312.1 or WP_079579716.1

61. L-valine transport via diffusion (extracellular to periplasm)
   L-Valine [extracellular space] <-> L-Valine [periplasm]
   Genes: WP_079577312.1 or WP_079579716.1

62. Zinc (Zn+2) transport via diffusion (extracellular to periplasm)
   Zinc [extracellular space] <-> Zinc [periplasm]
   Genes: WP_079577312.1 or WP_079579716.1